Lipoprotein biosynthesis (N-acyl transfer) in Nitrosococcus oceani ATCC 19707

Class: Protein modification. Proteins placed by automatic annotation (unreviewed entries).

Member: apolipoprotein N-acyltransferase (EC 2.3.1.269). Genes: lnt (Noc_0241, Q3JEH5)
  N-terminal S-1,2-diacyl-sn-glyceryl-L-cysteinyl-[lipoprotein] + a glycerophospholipid = N-acyl-S-1,2-diacyl-sn-glyceryl-L-cysteinyl-[lipoprotein] + a 2-acyl-sn-glycero-3-phospholipid + H(+) [RHEA:48228]
